Fatty acid biosynthesis in Proteus myxofaciens ATCC 19692

Class: Lipid metabolism. Proteins placed by automatic annotation (unreviewed entries).

Member: enoyl-[acyl-carrier-protein] reductase (NADH) (EC 1.3.1.9). Genes: M983_3141 (A0A198F9S2)
  a 2,3-saturated acyl-[ACP] + NAD(+) = a (2E)-enoyl-[ACP] + NADH + H(+) [RHEA:10240]
Member: beta-ketoacyl-[acyl-carrier-protein] synthase III (EC 2.3.1.180). Genes: fabH (M983_2938, A0A198FCM0)
  malonyl-[ACP] + acetyl-CoA + H(+) = 3-oxobutanoyl-[ACP] + CO2 + CoA [RHEA:12080]
Member: 3-hydroxyacyl-[acyl-carrier-protein] dehydratase (EC 4.2.1.59); trans-2-decenoyl-[acyl-carrier-protein] isomerase (EC 5.3.3.14). Genes: fabA (M983_2833, A0A198FDA6)
  a (3R)-hydroxyacyl-[ACP] = a (2E)-enoyl-[ACP] + H2O [RHEA:13097]
  (3R)-hydroxydecanoyl-[ACP] = (2E)-decenoyl-[ACP] + H2O [RHEA:41860]
  (2E)-decenoyl-[ACP] = (3Z)-decenoyl-[ACP] [RHEA:23568]
Member: 3-oxoacyl-[acyl-carrier-protein] reductase (EC 1.1.1.100). Genes: M983_2940 (A0A198FCD1)
  a (3R)-hydroxyacyl-[ACP] + NADP(+) = a 3-oxoacyl-[ACP] + NADPH + H(+) [RHEA:17397]
Member: beta-ketoacyl-[acyl-carrier-protein] synthase I (EC 2.3.1.41). Genes: M983_0618 (A0A198GD53)
  a fatty acyl-[ACP] + malonyl-[ACP] + H(+) = a 3-oxoacyl-[ACP] + holo-[ACP] + CO2 [RHEA:22836]
  (3Z)-decenoyl-[ACP] + malonyl-[ACP] + H(+) = 3-oxo-(5Z)-dodecenoyl-[ACP] + holo-[ACP] + CO2 [RHEA:54940]
Member: beta-ketoacyl-[acyl-carrier-protein] synthase I (EC 2.3.1.41); beta-ketoacyl-[acyl-carrier-protein] synthase II (EC 2.3.1.179). Genes: M983_2942 (A0A198FDP8)
  a fatty acyl-[ACP] + malonyl-[ACP] + H(+) = a 3-oxoacyl-[ACP] + holo-[ACP] + CO2 [RHEA:22836]
  (9Z)-hexadecenoyl-[ACP] + malonyl-[ACP] + H(+) = 3-oxo-(11Z)-octadecenoyl-[ACP] + holo-[ACP] + CO2 [RHEA:55040]
Member: [acyl-carrier-protein] S-malonyltransferase (EC 2.3.1.39). Genes: M983_2939 (A0A198FE29), M983_1503 (A0A198G191)
  holo-[ACP] + malonyl-CoA = malonyl-[ACP] + CoA [RHEA:41792]
Other members. Genes: acpP (M983_2941, A0A198FCA3), M983_2143 (A0A198FNP5), M983_1508 (A0A198FZJ5)
